Protein modification > phosphorylation > protein serine/threonine phosphatase superfamily > PPP Fe-Zn-dependent phosphatase families > PP2A-class  phosphatase complexes
Olea europaea, MapMan bin assignment (PLAZA 5.0)

Identifier: 18.4.25.1.2
Parent bin: Protein modification > phosphorylation > protein serine/threonine phosphatase superfamily > PPP Fe-Zn-dependent phosphatase families
Child terms with annotated genes: Protein modification > phosphorylation > protein serine/threonine phosphatase superfamily > PPP Fe-Zn-dependent phosphatase families > PP2A-class  phosphatase complexes > scaffold component A (3); Protein modification > phosphorylation > protein serine/threonine phosphatase superfamily > PPP Fe-Zn-dependent phosphatase families > PP2A-class  phosphatase complexes > regulatory component B (7); Protein modification > phosphorylation > protein serine/threonine phosphatase superfamily > PPP Fe-Zn-dependent phosphatase families > PP2A-class  phosphatase complexes > regulatory component B1 (11); Protein modification > phosphorylation > protein serine/threonine phosphatase superfamily > PPP Fe-Zn-dependent phosphatase families > PP2A-class  phosphatase complexes > regulatory component B2 (6); Protein modification > phosphorylation > protein serine/threonine phosphatase superfamily > PPP Fe-Zn-dependent phosphatase families > PP2A-class  phosphatase complexes > catalytic component C (6)

Protein modification > phosphorylation > protein serine/threonine phosphatase superfamily > PPP Fe-Zn-dependent phosphatase families > PP2A-class  phosphatase complexes > scaffold component A (3):
- Oeu010777.1
- Oeu020342.2
- Oeu041894.1

Protein modification > phosphorylation > protein serine/threonine phosphatase superfamily > PPP Fe-Zn-dependent phosphatase families > PP2A-class  phosphatase complexes > regulatory component B (7):
Oeu002519.1, Oeu004339.2, Oeu026737.1, Oeu039978.2, Oeu046787.1, Oeu046788.1, Oeu052804.1

Protein modification > phosphorylation > protein serine/threonine phosphatase superfamily > PPP Fe-Zn-dependent phosphatase families > PP2A-class  phosphatase complexes > regulatory component B1 (11):
Oeu013959.1, Oeu016988.1, Oeu020318.1, Oeu032733.1, Oeu034100.1, Oeu038662.1, Oeu041699.1, Oeu045179.1, Oeu046644.1, Oeu048589.2, Oeu050435.4

Protein modification > phosphorylation > protein serine/threonine phosphatase superfamily > PPP Fe-Zn-dependent phosphatase families > PP2A-class  phosphatase complexes > regulatory component B2 (6):
- Oeu009476.1
- Oeu014527.1
- Oeu025613.1
- Oeu037761.1
- Oeu044779.2
- Oeu062899.1

Protein modification > phosphorylation > protein serine/threonine phosphatase superfamily > PPP Fe-Zn-dependent phosphatase families > PP2A-class  phosphatase complexes > catalytic component C (6):
Oeu060710.1 Oeu020243.1 Oeu033927.2 Oeu041509.1 Oeu013602.1 Oeu030611.2
